Klebsiella oxytoca 2024CK-01367

Carbohydrate-active enzymes of this genome, by CAZy family (locus or protein name [GenBank protein]).
Taxonomy ID: 571
Lineage: cellular organisms; Bacteria; Pseudomonadati; Pseudomonadota; Gammaproteobacteria; Enterobacterales; Enterobacteriaceae; Klebsiella
Glycoside Hydrolases (GH) in 84 proteins; GlycosylTransferases (GT) in 46 proteins; Polysaccharide Lyases (PL) in 7 proteins; Carbohydrate Esterases (CE) in 5 proteins; Auxiliary Activitys (AA) in 1 proteins; Carbohydrate-Binding Modules (CBM) in 20 proteins

GH1
  ACEWIU_18450 [XLD00464.1]
  ACEWIU_05880 [XLD03285.1]
  ACEWIU_12565 [XLD04481.1]
  ACEWIU_04835 [XLD03085.1]
  ACEWIU_07085 [XLD03508.1]
  ACEWIU_08805 [XLD03810.1]
  ACEWIU_04065 [XLD02949.1]
  ACEWIU_20315 [XLD00804.1]
  ACEWIU_05795 [XLD03268.1]
GH2
  ACEWIU_03160 (EbgA) [XLD02779.1]
  ACEWIU_13160 [XLD04593.1]
GH3
  ACEWIU_10790 [XLD04164.1]
  ACEWIU_08845 (BglX) [XLD03818.1]
  ACEWIU_16865 (NagZ) (fragment) [XLD04919.1]
  ACEWIU_15910 [XLC99984.1]
GH4
  ACEWIU_16045 [XLD00012.1]
  ACEWIU_00440 [XLD02266.1]
  ACEWIU_09580 [XLD03953.1]
  ACEWIU_25720 [XLD01801.1]
  ACEWIU_00100 [XLD02206.1]
  ACEWIU_25070 [XLD01680.1]
GH5+CBM35
  ACEWIU_05790 [XLD04808.1]
GH8
  ACEWIU_01065 [XLD02385.1]
  ACEWIU_01115 (BcsZ) [XLD02395.1]
GH13
  ACEWIU_12215 [XLD04416.1]
  ACEWIU_09930 (AmyA) [XLD04011.1]
  ACEWIU_14120 (TreY) [XLC99657.1]
  ACEWIU_12245 [XLD04421.1]
  ACEWIU_00850 [XLD02345.1]
  ACEWIU_25060 (TreC) [XLD01678.1]
GH18
  ACEWIU_16265 [XLD00055.1]
GH18+CBM5
  ACEWIU_23815 [XLD01452.1]
  ACEWIU_19775 [XLD00702.1]
GH19
  ACEWIU_11420 [XLD04274.1]
GH19+CBM73
  ACEWIU_22745 [XLD01246.1]
GH23
  ACEWIU_03685 (MltC) [XLD02876.1]
  ACEWIU_23965 (SltY) [XLD01481.1]
  ACEWIU_25980 [XLD01850.1]
  ACEWIU_10770 (EmtA) [XLD04160.1]
  ACEWIU_06775 (MltF) [XLD03447.1]
GH23+CBM50+CBM50
  ACEWIU_22575 (MltD) [XLD01220.1]
GH24
  ACEWIU_01175 [XLD02406.1]
  ACEWIU_20705 [XLD00878.1]
  ACEWIU_16465 [XLD00092.1]
GH28
  ACEWIU_20450 [XLD00829.1]
  ACEWIU_22040 [XLD01126.1]
GH31
  ACEWIU_00430 (YicI) [XLD02264.1]
  ACEWIU_18425 [XLD00459.1]
GH32
  ACEWIU_04770 [XLD03075.1]
  ACEWIU_20290 [XLD00800.1]
GH33
  ACEWIU_13310 [XLD04622.1]
GH36
  ACEWIU_27375 [XLD02089.1]
GH37
  ACEWIU_01185 [XLD02408.1]
  ACEWIU_10775 [XLD04161.1]
GH42
  ACEWIU_21245 [XLD00976.1]
GH43
  ACEWIU_23225 [XLD01338.1]
GH43+CBM91
  ACEWIU_15540 [XLC99919.1]
  ACEWIU_03070 [XLD02764.1]
  ACEWIU_03520 [XLD02846.1]
GH53
  ACEWIU_21250 [XLD00977.1]
GH63
  ACEWIU_03135 (YgjK) [XLD02775.1]
GH77
  ACEWIU_01700 (MalQ) [XLD02505.1]
GH78
  ACEWIU_14605 [XLC99746.1]
GH88
  ACEWIU_27455 [XLD02105.1]
GH91
  ACEWIU_27345 [XLD02083.1]
GH102
  ACEWIU_05195 (MltA) [XLD03153.1]
GH103
  ACEWIU_05960 (MltB) [XLD03301.1]
GH105
  ACEWIU_10100 [XLD04036.1]
GH108
  ACEWIU_15280 [XLC99874.1]
  ACEWIU_23825 [XLD01454.1]
GH127
  ACEWIU_07985 [XLD03654.1]
GH186
  ACEWIU_17115 (MdoG) [XLD00214.1]
  ACEWIU_14900 [XLC99801.1]
GHnc
  ACEWIU_00855 [XLD02346.1]
  ACEWIU_29050 [XLD05124.1]
  ACEWIU_15725 [XLC99955.1]
GT2
  ACEWIU_06330 [XLD03366.1]
  ACEWIU_00715 [XLD02320.1]
  ACEWIU_01045 (BcsA) [XLD02382.1]
  ACEWIU_00640 [XLD02305.1]
  ACEWIU_22415 [XLD01190.1]
  ACEWIU_09270 [XLD03895.1]
  ACEWIU_17110 (MdoH) [XLD00213.1]
  ACEWIU_01385 (ArnC) [XLD02444.1]
  ACEWIU_01105 (BcsA) [XLD02393.1]
  ACEWIU_00650 [XLD02307.1]
GT4
  ACEWIU_09365 [XLD03913.1]
  ACEWIU_09260 [XLD03893.1]
  ACEWIU_09360 [XLD03912.1]
  ACEWIU_00660 [XLD02309.1]
  ACEWIU_22425 [XLD01192.1]
  ACEWIU_09265 [XLD03894.1]
  ACEWIU_00655 [XLD02308.1]
  ACEWIU_22420 [XLD01191.1]
  ACEWIU_17695 [XLD00318.1]
  ACEWIU_09255 [XLD03892.1]
GT4+GT4
  ACEWIU_09355 [XLD03911.1]
GT5
  ACEWIU_01645 (GlgA) [XLD02494.1]
GT9
  ACEWIU_00690 (RfaC) [XLD02315.1]
  ACEWIU_16315 [XLD04915.1]
  ACEWIU_00665 (RfaQ) [XLD02310.1]
  ACEWIU_00675 [XLD02312.1]
  ACEWIU_00695 (RfaF) [XLD02316.1]
GT19
  ACEWIU_22765 (LpxB) [XLD01250.1]
GT20
  ACEWIU_10080 (OtsA) [XLD04032.1]
GT26
  ACEWIU_26825 (WecG) [XLD01992.1]
GT28
  ACEWIU_23325 (MurG) [XLD01358.1]
GT30
  ACEWIU_00645 (WaaA) [XLD02306.1]
GT35
  ACEWIU_01650 (GlgP) [XLD02495.1]
  ACEWIU_01695 (MalP) [XLD02504.1]
GT51
  ACEWIU_22930 (MrcB) [XLD01282.1]
  ACEWIU_06940 (PbpC) [XLD03479.1]
  ACEWIU_01735 (MrcA) [XLD02512.1]
  ACEWIU_02530 (MtgA) [XLD02663.1]
GT56
  ACEWIU_26835 [XLD01994.1]
GT73
  ACEWIU_00685 [XLD02314.1]
GT83
  ACEWIU_01400 (ArnT) [XLD02447.1]
GT84+GH189+GH94
  ACEWIU_07735 [XLD03612.1]
GT119
  ACEWIU_23330 (FtsW) [XLD01359.1]
  ACEWIU_19485 (MrdB) [XLD00648.1]
GT120
  ACEWIU_26830 (WzyE) [XLD01993.1]
GT121
  ACEWIU_00680 [XLD02313.1]
PL2
  ACEWIU_17425 [XLD00270.1]
PL9
  ACEWIU_27755 [XLD02158.1]
PL17
  ACEWIU_10460 [XLD04106.1]
PL22
  ACEWIU_04780 [XLD04801.1]
  ACEWIU_04745 [XLD03070.1]
PL38
  ACEWIU_10490 [XLD04857.1]
  ACEWIU_10465 [XLD04107.1]
CE4
  ACEWIU_17485 (PuuE) [XLD00281.1]
CE8
  ACEWIU_14760 [XLC99774.1]
  ACEWIU_18745 [XLD00518.1]
CE9
  ACEWIU_19325 (NagA) [XLD00624.1]
CE11
  ACEWIU_23295 (LpxC) [XLD01352.1]
AA10+CBM73
  ACEWIU_25030 (GbpA) [XLD01673.1]
CBM34+GH13
  ACEWIU_21805 (MalZ) [XLD04963.1]
CBM41+CBM48+GH13
  ACEWIU_22945 (PulA) [XLD01285.1]
CBM48+GH13
  ACEWIU_01635 (GlgX) [XLD02492.1]
  ACEWIU_01630 (GlgB) [XLD02491.1]
  ACEWIU_14125 (TreZ) [XLC99658.1]
  ACEWIU_14115 (GlgX) [XLC99656.1]
CBM50
  ACEWIU_04155 (ActS) [XLD02965.1]
  ACEWIU_05525 (NlpD) [XLD03218.1]
  ACEWIU_10195 (MepM) [XLD04055.1]
  ACEWIU_17590 (LysM) [XLD00299.1]